# Ppp4r4
Organism: Rattus norvegicus (translated from human by orthology)
Evidence: text mining, prediction, high-throughput screens or automatic expansion of pathway diagrams; not curated as such by hand
Identifier: A0A8I6ADF5

Text-mined or predicted regulation:
- Transcription factors without a cited paper, each regulates transcription of Ppp4r4: A0A8I5ZMQ8, A6IHU9, Ets1, Gata3, Hnf4a, Mitf, Prdm14, Tal1 [PAZAR, DoRothEA confidence D]; Egr1 [JASPAR, PAZAR, DoRothEA confidence C]